One subsystem of AGORA2 Providencia alcalifaciens Dmel2, a genome-scale metabolic model of Providencia alcalifaciens Dmel2, version 2.01: 9 reactions and 8 genes.
Reactions are grouped by the subsystem they have in other AGORA2 strains.

1. 1-Phosphatidyl-1D-Myo-Inositol-3, 4-Bisphosphate 4-Phosphohydrolase, EC 3.1.3.66
   H2O + 1-phosphatidyl-1D-myo-inositol 3,4-bisphosphate(5-) => 1-phosphatidyl-1D-myo-inositol 3-phosphate(3-) + phosphate  (cytoplasm)
   Genes: OO9_RS10535

2. Phosphatidylinositol-3, 4, 5-Trisphosphate 3-Phosphatase, EC 3.1.3.67
   H2O + 1-phosphatidyl-1D-myo-inositol 3,4-bisphosphate(5-) => 1-phosphatidyl-1D-myo-inositol 4-phosphate(3-) + phosphate  (cytoplasm)
   Genes: hxpB

3. Inositol-1, 3-Bisphosphate 3-Phosphatase, EC 3.1.3.64
   H2O + 1D-myo-Inositol 1,3-bisphosphate => 1D-myo-inositol 1-phosphate(2-) + phosphate  (cytoplasm)
   Genes: hxpB

4. Myo-Inositol 1-Phosphatase, EC 3.1.3.25
   H2O + 1D-myo-inositol 1-phosphate(2-) => myo-inositol + phosphate  (cytoplasm)
   Genes: OO9_RS02220

5. Inositol-1, 4, 5-Trisphosphate 3-Kinase
   ATP + 1D-myo-inositol 1,4,5-trisphosphate(6-) => ADP + H+ + 1D-myo-inositol 1,3,4,5-tetrakisphosphate(8-)  (cytoplasm)
   Genes: OO9_RS08555 or WP_006662160.1

6. Inositol-3, 4-Bisphosphate 4-Phosphatase, EC 3.1.3.66
   H2O + 1D-myo-Inositol 3,4-bisphosphate => 1D-myo-inositol 3-phosphate(2-) + phosphate  (cytoplasm)
   Genes: OO9_RS10535

7. Myo-Inositol 3-Phosphatase, EC 3.1.3.25
   H2O + 1D-myo-inositol 3-phosphate(2-) => myo-inositol + phosphate  (cytoplasm)
   Genes: OO9_RS02220

8. Myo-Inositol 4-Phosphatase, EC 3.1.3.25
   H2O + 1D-myo-inositol 4-phosphate(2-) => myo-inositol + phosphate  (cytoplasm)
   Genes: OO9_RS02220

9. myo-Inositol-hexakisphosphate 6-phosphohydrolase
   H2O + myo-inositol hexakisphosphate(12-) <=> myo-inositol 1,3,4,5,6-pentakisphosphate(10-) + phosphate  (cytoplasm)
   Genes: OO9_RS13660 or WP_006662828.1 or OO9_RS15360

Genes: OO9_RS10535, hxpB, OO9_RS08555, WP_006662160.1, OO9_RS02220, OO9_RS13660, WP_006662828.1, OO9_RS15360

Subsystem: Inositol phosphate metabolism